263819.5 (emmamglass/ProbioticsAndWomensHealth): Streptomycin biosynthesis
Organism: Yersinia aleksiciae
5 reactions and 18 genes.
The model file names no subsystems; reactions are grouped by the subsystem or pathway that their identifiers have in BiGG, VMH, KEGG or MetaCyc, so a group may be only a fragment of its pathway.
The model names genes by KEGG entries, such as myl:C3E77_01360. These are probably homologs, not this organism's own genes.

- D-Glucose + ATP <=> D-glucose-6-phosphate + ADP + H+ in the cytosol. Hexokinase (EC 2.7.1.1, 2.7.1.2), encoded by myl:C3E77_01360 or phs:C2L64_03465 or yak:ACZ76_03045 or jag:GJA_2998 or ntr:B0W44_08980 or csb:CLSA_c43480 or upi:EJG51_007175 or mas:Mahau_0836 or caba:SBC2_11180 or mtim:DIR46_18485.
- TTP + Glucose-1-phosphate <=> PPi + dTDPglucose in the cytosol. Dttp:Alpha-D-Glucose-1-Phosphate Thymidylyltransferase (EC 2.7.7.24), encoded by yak:ACZ76_10085.
- dTDPglucose => dTDP-4-oxo-6-deoxy-D-glucose + H2O in the cytosol. Dtdp-Glucose 4,6-Dehydratase (EC 4.2.1.46), encoded by srub:C2R22_13505 or yak:ACZ76_10080 or hma:rrnAC2178.
- Inositol 3-phosphate + H2O => Phosphate + L-Inositol in the cytosol. Myo-Inositol-1(Or 4)-Monophosphatase (EC 3.1.3.25), encoded by yak:ACZ76_03840.
- L-Inositol + NAD <=> 2-Inosose + NADH + H+ in the cytosol. myo-Inositol:NAD+ 2-oxidoreductase (EC 1.1.1.18), encoded by tta:Theth_1086 or mup:A0256_12720 or yak:ACZ76_08305.